O-Antigen nucleotide sugar biosynthesis - Lutaonella thermophila JCM 15069
KEGG pathway ltp00541
Organism: Lutaonella thermophila JCM 15069
Derived from the reference map by orthology, which does not show that the pathway is active here.
Only part of this genome's gene assignments is listed here.
Class: Metabolism > Glycan biosynthesis and metabolism

## Reactions
3-Deoxy-D-manno-octulosonate => CMP-3-deoxy-D-manno-octulosonate. CTP + 3-Deoxy-D-manno-octulosonate <=> Diphosphate + CMP-3-deoxy-D-manno-octulosonate (R03351, EC 2.7.7.38). Catalysed by 3-deoxy-manno-octulosonate cytidylyltransferase (CMP-KDO synthetase): kdsB (JCM15069_13770).
